DTTP biosynthesis in Sphingopyxis lindanitolerans

Class: Pyrimidine metabolism. Proteins placed by automatic annotation (unreviewed entries).

Member: thymidylate synthase (EC 2.1.1.45). Genes: thyA (CVO77_00450, A0A2S8BB42)
  dUMP + (6R)-5,10-methylene-5,6,7,8-tetrahydrofolate = 7,8-dihydrofolate + dTMP [RHEA:12104]
